Riboflavin biosynthesis in Azospirillum lipoferum 4B

Class: Cofactor biosynthesis. Proteins placed by automatic annotation (unreviewed entries).

Sub-pathway: 2-hydroxy-3-oxobutyl phosphate from D-ribulose 5-phosphate
Step 1 of 1: 3,4-dihydroxy-2-butanone-4-phosphate synthase (EC 4.1.99.12). Genes: ribBA (AZOLI_0870, G7Z5J3)
  D-ribulose 5-phosphate = (2S)-2-hydroxy-3-oxobutyl phosphate + formate + H(+) [RHEA:18457]

Sub-pathway: 5-amino-6-(D-ribitylamino)uracil from GTP
Step 1 of 4: GTP cyclohydrolase II (EC 3.5.4.25). Genes: ribA (AZOLI_0057, G7Z7M7)
  GTP + 4 H2O = 2,5-diamino-6-hydroxy-4-(5-phosphoribosylamino)-pyrimidine + formate + 2 phosphate + 3 H(+) [RHEA:23704]
Step 2 of 4: diaminohydroxyphosphoribosylaminopyrimidine deaminase (EC 3.5.4.26); 5-amino-6-(5-phosphoribosylamino)uracil reductase (EC 1.1.1.193). Genes: ribD (AZOLI_0872, G7Z486)
  2,5-diamino-6-hydroxy-4-(5-phosphoribosylamino)-pyrimidine + H2O + H(+) = 5-amino-6-(5-phospho-D-ribosylamino)uracil + NH4(+) [RHEA:21868]
  5-amino-6-(5-phospho-D-ribitylamino)uracil + NADP(+) = 5-amino-6-(5-phospho-D-ribosylamino)uracil + NADPH + H(+) [RHEA:17845]

Sub-pathway: riboflavin from 2-hydroxy-3-oxobutyl phosphate and 5-amino-6-(D-ribitylamino)uracil
Step 1 of 2: 6,7-dimethyl-8-ribityllumazine synthase (EC 2.5.1.78). Genes: ribH (AZOLI_0869, G7Z5J2), AZOLI_p10035 (G7Z9Y9)
  (2S)-2-hydroxy-3-oxobutyl phosphate + 5-amino-6-(D-ribitylamino)uracil = 6,7-dimethyl-8-(1-D-ribityl)lumazine + phosphate + 2 H2O + H(+) [RHEA:26152]
